Organism: Bradyrhizobium retamae. Proteins placed by automatic annotation (unreviewed entries).

Other members. Genes: lspA (CQ13_17615, A0A0R3NAY4)

Pathway: lipoprotein biosynthesis (signal peptide cleavage) (protein modification) in Bradyrhizobium retamae.
